Oxidative phosphorylation in Rhabdomys pumilio

Class: Energy metabolism. Proteins placed by automatic annotation (unreviewed entries).

Member: cytochrome-c oxidase (EC 7.1.1.9). Genes: COI (I6VDH5)
  4 Fe(II)-[cytochrome c] + O2 + 8 H(+)(in) = 4 Fe(III)-[cytochrome c] + 2 H2O + 4 H(+)(out) [RHEA:11436]
